Nitrate reduction (assimilation) in Niveomyces insectorum RCEF 264

Class: Nitrogen metabolism. Proteins placed by automatic annotation (unreviewed entries).

Member: nitrite reductase [NAD(P)H] (EC 1.7.1.4); nitrite reductase (NADH) (EC 1.7.1.15). Genes: SPI_07886 (A0A162IF74)
  NH4(+) + 3 NAD(+) + 2 H2O = nitrite + 3 NADH + 5 H(+) [RHEA:24628]
  NH4(+) + 3 NADP(+) + 2 H2O = nitrite + 3 NADPH + 5 H(+) [RHEA:24632]
